L-methionine biosynthesis via salvage pathway in Absidia glauca

Class: Amino-acid biosynthesis. Proteins placed by automatic annotation (unreviewed entries).

Sub-pathway: L-methionine from S-methyl-5-thio-alpha-D-ribose 1-phosphate
Step 1 of 6: S-methyl-5-thioribose-1-phosphate isomerase (EC 5.3.1.23). Genes: ABSGL_12821.1 scaffold 13518 (A0A168RNN9)
  5-(methylsulfanyl)-alpha-D-ribose 1-phosphate = 5-(methylsulfanyl)-D-ribulose 1-phosphate [RHEA:19989]
Step 2 of 6: methylthioribulose 1-phosphate dehydratase (EC 4.2.1.109). Genes: ABSGL_04415.1 scaffold 5409 (A0A163J0K2)
  5-(methylsulfanyl)-D-ribulose 1-phosphate = 5-methylsulfanyl-2,3-dioxopentyl phosphate + H2O [RHEA:15549]
Step 3 of 6: acireductone synthase (EC 3.1.3.77). Genes: ABSGL_12698.1 scaffold 13359 (A0A168RKG4)
  5-methylsulfanyl-2,3-dioxopentyl phosphate + H2O = 1,2-dihydroxy-5-(methylsulfanyl)pent-1-en-3-one + phosphate [RHEA:21700]
Step 5 of 6: acireductone dioxygenase (Ni(2+)-requiring) (EC 1.13.11.53); acireductone dioxygenase (Fe(2+)-requiring) (EC 1.13.11.54). Genes: ABSGL_04569.1 scaffold 5475 (A0A168MQJ7)
  1,2-dihydroxy-5-(methylsulfanyl)pent-1-en-3-one + O2 = 3-(methylsulfanyl)propanoate + CO + formate + 2 H(+) [RHEA:14161]
  1,2-dihydroxy-5-(methylsulfanyl)pent-1-en-3-one + O2 = 4-methylsulfanyl-2-oxobutanoate + formate + 2 H(+) [RHEA:24504]
